DNA replication in Sulfuriferula nivalis

Class: Genetic information processing. Proteins placed by automatic annotation (unreviewed entries).

Member: ribonucleoside-diphosphate reductase (EC 1.17.4.1). Genes: nrdA (SFSGTM_23290, A0A809RRW9), nrdB (SFSGTM_23280, A0A809SIA8)
  a 2'-deoxyribonucleoside 5'-diphosphate + [thioredoxin]-disulfide + H2O = a ribonucleoside 5'-diphosphate + [thioredoxin]-dithiol [RHEA:23252]
